Fatty acid activation in Arcobacter skirrowii L403
Subsystem of EMBL GEMs Arcobacter skirrowii L403, a genome-scale metabolic model of Arcobacter skirrowii L403. It holds 3 reactions and 2 genes.
The model file names no subsystems; reactions are grouped by the subsystem or pathway that their identifiers have in BiGG, VMH, KEGG or MetaCyc, so a group may be only a fragment of its pathway.

reaction | equation | compartment | EC | gene rule | PMID
Fatty acid  CoA ligase  hexadecanoate | ATP + Coenzyme A + Hexadecanoate (n-C16:0) => AMP + Palmitoyl-CoA (n-C16:0CoA) + Diphosphate | cytosol | 6.2.1.3 | WP_066406981.1 or WP_066408080.1 | -
Fatty acid  CoA ligase  hexadecenoate | ATP + Coenzyme A + Hexadecenoate (n-C16:1) => AMP + Hexadecenoyl-CoA (n-C16:1CoA) + Diphosphate | cytosol | - | WP_066406981.1 or WP_066408080.1 | -
Fatty acid  CoA ligase  octadecenoate | ATP + Coenzyme A + Octadecenoate (n-C18:1) => AMP + Octadecenoyl-CoA (n-C18:1CoA) + Diphosphate | cytosol | - | WP_066406981.1 or WP_066408080.1 | -

Genes: WP_066406981.1, WP_066408080.1